Shoot gravitropism: development, growth, and architecture of shoot in response to gravity

Organism: Theobroma cacao
Source: Plant Reactome R-TCA-9924422; GO: gravitropism (GO:0009630)

Inferred computationally, by protein orthology, from the curated rice pathway; names of forms and residue numbers follow that pathway's proteins.

Parent pathway: Gravitropism under normal or artificial gravity environments
Contains the pathways:
- Gravity sensing and statolith sedimentation
- Strigolactone signaling
- Strigolactone-mediated axillary bud dormancy and suppression of tillering
- Shoot (tiller) formation and regulation of tiller angle

Participating genes (sub-pathways included) (45): TCM_000438, TCM_000451, TCM_001714, TCM_004236, TCM_004275, TCM_005604, TCM_005605, TCM_005633, TCM_007324, TCM_014881, TCM_015919, TCM_016684, TCM_016685, TCM_016694, TCM_020700, TCM_021273, TCM_024630, TCM_024873, TCM_025381, TCM_025805, TCM_026702, TCM_026703, TCM_026706, TCM_027304, TCM_027305, TCM_027810, TCM_029628, TCM_029690, TCM_031955, TCM_032512, TCM_033994, TCM_034711, TCM_036837, TCM_036961, TCM_036963, TCM_037195, TCM_037310, TCM_039622, TCM_039821, TCM_041192, TCM_041195, TCM_041198, TCM_041606, TCM_042492, TCM_045598